MapMan bin: Phytohormone action > signalling peptides > NCRP (non-cysteine-rich-peptide) category > phytosulfokine activity
Species: Calamus simplicifolius
Database: MapMan bin assignment (PLAZA 5.0)
Identifier: 11.10.1.2
Parent bin: Phytohormone action > signalling peptides > NCRP (non-cysteine-rich-peptide) category
Child terms with annotated genes: Phytohormone action > signalling peptides > NCRP (non-cysteine-rich-peptide) category > phytosulfokine activity > pythosulfokine precursor polypeptide (PSK) (4); Phytohormone action > signalling peptides > NCRP (non-cysteine-rich-peptide) category > phytosulfokine activity > pythosulfokine peptide receptor (PSKR) (9)

Phytohormone action > signalling peptides > NCRP (non-cysteine-rich-peptide) category > phytosulfokine activity > pythosulfokine precursor polypeptide (PSK) (4):
CALSI_Maker00014678, CALSI_Maker00017359, CALSI_Maker00028080, CALSI_Maker00045171

Phytohormone action > signalling peptides > NCRP (non-cysteine-rich-peptide) category > phytosulfokine activity > pythosulfokine peptide receptor (PSKR) (9):
CALSI_Maker00029287, CALSI_Maker00029908, CALSI_Maker00005061, CALSI_Maker00020046, CALSI_Maker00019980, CALSI_Maker00040143, CALSI_Maker00035220, CALSI_Maker00030494, CALSI_Maker00049702
